Fatty acid biosynthesis in Pycnonotus jocosus

Class: Lipid metabolism. Proteins placed by automatic annotation (unreviewed entries).

Member: 3-hydroxyacyl-[acyl-carrier-protein] dehydratase (EC 4.2.1.59); 3-oxoacyl-[acyl-carrier-protein] reductase (EC 1.1.1.100); beta-ketoacyl-[acyl-carrier-protein] synthase I (EC 2.3.1.41); [acyl-carrier-protein] S-malonyltransferase (EC 2.3.1.39); enoyl-[acyl-carrier-protein] reductase (NADPH, Re-specific) (EC 1.3.1.39); enoyl-[acyl-carrier-protein] reductase (EC 1.3.1.104); oleoyl-[acyl-carrier-protein] hydrolase (EC 3.1.2.14); [acyl-carrier-protein] S-acetyltransferase (EC 2.3.1.38). Genes: Fasn (PYCJOC_R14609, A0A7L2PI13)
  a (3R)-hydroxyacyl-[ACP] = a (2E)-enoyl-[ACP] + H2O [RHEA:13097]
  (3R)-hydroxydecanoyl-[ACP] = (2E)-decenoyl-[ACP] + H2O [RHEA:41860]
  a (3R)-hydroxyacyl-[ACP] + NADP(+) = a 3-oxoacyl-[ACP] + NADPH + H(+) [RHEA:17397]
  a fatty acyl-[ACP] + malonyl-[ACP] + H(+) = a 3-oxoacyl-[ACP] + holo-[ACP] + CO2 [RHEA:22836]
  holo-[ACP] + malonyl-CoA = malonyl-[ACP] + CoA [RHEA:41792]
  tetradecanoyl-[ACP] + malonyl-[ACP] + H(+) = 3-oxohexadecanoyl-[ACP] + holo-[ACP] + CO2 [RHEA:41900]
  dodecanoyl-[ACP] + malonyl-[ACP] + H(+) = 3-oxotetradecanoyl-[ACP] + holo-[ACP] + CO2 [RHEA:41884]
  octanoyl-[ACP] + malonyl-[ACP] + H(+) = 3-oxodecanoyl-[ACP] + holo-[ACP] + CO2 [RHEA:41852]
  hexanoyl-[ACP] + malonyl-[ACP] + H(+) = 3-oxooctanoyl-[ACP] + holo-[ACP] + CO2 [RHEA:41836]
  decanoyl-[ACP] + malonyl-[ACP] + H(+) = 3-oxododecanoyl-[ACP] + holo-[ACP] + CO2 [RHEA:41868]
  butanoyl-[ACP] + malonyl-[ACP] + H(+) = 3-oxohexanoyl-[ACP] + holo-[ACP] + CO2 [RHEA:41820]
  a 2,3-saturated acyl-[ACP] + NADP(+) = a (2E)-enoyl-[ACP] + NADPH + H(+) [RHEA:22564]
  (3R)-hydroxyhexadecanoyl-[ACP] = (2E)-hexadecenoyl-[ACP] + H2O [RHEA:41908]
  (3R)-hydroxydodecanoyl-[ACP] = (2E)-dodecenoyl-[ACP] + H2O [RHEA:41876]
  (3R)-hydroxyhexanoyl-[ACP] = (2E)-hexenoyl-[ACP] + H2O [RHEA:41828]
  3-oxodecanoyl-[ACP] + NADPH + H(+) = (3R)-hydroxydecanoyl-[ACP] + NADP(+) [RHEA:41856]
  (2E)-butenoyl-[ACP] + NADPH + H(+) = butanoyl-[ACP] + NADP(+) [RHEA:41812]
  3-oxohexadecanoyl-[ACP] + NADPH + H(+) = (3R)-hydroxyhexadecanoyl-[ACP] + NADP(+) [RHEA:41904]
  3-oxobutanoyl-[ACP] + NADPH + H(+) = (3R)-hydroxybutanoyl-[ACP] + NADP(+) [RHEA:41804]
  (3R)-hydroxyoctanoyl-[ACP] = (2E)-octenoyl-[ACP] + H2O [RHEA:41844]
  3-oxohexanoyl-[ACP] + NADPH + H(+) = (3R)-hydroxyhexanoyl-[ACP] + NADP(+) [RHEA:41824]
  hexadecanoyl-[ACP] + malonyl-[ACP] + H(+) = 3-oxooctadecanoyl-[ACP] + holo-[ACP] + CO2 [RHEA:41916]
  (3R)-hydroxybutanoyl-[ACP] = (2E)-butenoyl-[ACP] + H2O [RHEA:41808]
  3-oxooctanoyl-[ACP] + NADPH + H(+) = (3R)-hydroxyoctanoyl-[ACP] + NADP(+) [RHEA:41840]
  (3R)-hydroxytetradecanoyl-[ACP] = (2E)-tetradecenoyl-[ACP] + H2O [RHEA:41892]
  acetyl-[ACP] + malonyl-[ACP] + H(+) = 3-oxobutanoyl-[ACP] + holo-[ACP] + CO2 [RHEA:41800]
  3-oxotetradecanoyl-[ACP] + NADPH + H(+) = (3R)-hydroxytetradecanoyl-[ACP] + NADP(+) [RHEA:41888]
  3-oxododecanoyl-[ACP] + NADPH + H(+) = (3R)-hydroxydodecanoyl-[ACP] + NADP(+) [RHEA:41872]
  (2E)-tetradecenoyl-[ACP] + NADPH + H(+) = tetradecanoyl-[ACP] + NADP(+) [RHEA:41896]
  (2E)-octenoyl-[ACP] + NADPH + H(+) = octanoyl-[ACP] + NADP(+) [RHEA:41848]
  (3R)-hydroxyoctadecanoyl-[ACP] = (2E)-octadecenoyl-[ACP] + H2O [RHEA:41924]
  (2E)-decenoyl-[ACP] + NADPH + H(+) = decanoyl-[ACP] + NADP(+) [RHEA:41864]
  (2E)-dodecenoyl-[ACP] + NADPH + H(+) = dodecanoyl-[ACP] + NADP(+) [RHEA:41880]
  hexadecanoyl-[ACP] + H2O = hexadecanoate + holo-[ACP] + H(+) [RHEA:41932]
  holo-[ACP] + acetyl-CoA = acetyl-[ACP] + CoA [RHEA:41788]
  tetradecanoyl-[ACP] + H2O = tetradecanoate + holo-[ACP] + H(+) [RHEA:30123]
  (2E)-octadecenoyl-[ACP] + NADPH + H(+) = octadecanoyl-[ACP] + NADP(+) [RHEA:41928]
  3-oxooctadecanoyl-[ACP] + NADPH + H(+) = (3R)-hydroxyoctadecanoyl-[ACP] + NADP(+) [RHEA:41920]
  (2E)-hexenoyl-[ACP] + NADPH + H(+) = hexanoyl-[ACP] + NADP(+) [RHEA:41832]
  (2E)-hexadecenoyl-[ACP] + NADPH + H(+) = hexadecanoyl-[ACP] + NADP(+) [RHEA:41912]
Member: [acyl-carrier-protein] S-malonyltransferase (EC 2.3.1.39). Genes: Mcat (PYCJOC_R12372, A0A7L2NHS5), Patk (PYCJOC_R01397, A0A7L2PLE5)
  holo-[ACP] + malonyl-CoA = malonyl-[ACP] + CoA [RHEA:41792]
Member: very-long-chain (3R)-3-hydroxyacyl-CoA dehydratase (EC 4.2.1.134). Genes: Hacd1 (PYCJOC_R10794, A0A7L2NKL5), Hacd3 (PYCJOC_R10226, A0A7L2NLH8), Hacd4 (PYCJOC_R07000, A0A7L2PDC8), Hacd2 (PYCJOC_R14130, A0A7L2PL99)
  a very-long-chain (3R)-3-hydroxyacyl-CoA = a very-long-chain (2E)-enoyl-CoA + H2O [RHEA:45812]
  (3R)-hydroxyhexadecanoyl-CoA = (2E)-hexadecenoyl-CoA + H2O [RHEA:39159]
